Integrated stress response (ISR) signaling pathway - Tistrella mobilis
KEGG pathway tmo04156
Organism: Tistrella mobilis (Prokaryotes > Bacteria > Alphaproteobacteria > Tistrella)
Derived from the reference map by orthology, which does not show that the pathway is active here.
Class: Cellular Processes > Cell growth and death

[Genes]
  htpG (TMO_3058): Chaperone protein htpG [K04079]
  TMO_r08: tRNA-Met [K14230]
  TMO_r29: tRNA-Met [K14230]
  TMO_rc01: tRNA-Met [K14230]
  TMO_rc03: tRNA-Met [K14230]
  TMO_rc09: tRNA-Met [K14230]
  TMO_rd05: tRNA-Met [K14230]
  TMO_rd06: tRNA-Met [K14230]
  dnaK (TMO_3474): molecular chaperone DnaK [K04043]
  groL (TMO_1696): GroL [K04077; EC 5.6.1.7]
  chaC (TMO_0137): Cation transport protein chaC [K07232; EC 4.3.2.7]
  chaC (TMO_1252): ChaC-like protein [K07232; EC 4.3.2.7]
